One subsystem of EMBL GEMs Marinobacter zhejiangensis CGMCC 1 7061, a genome-scale metabolic model of Marinobacter zhejiangensis CGMCC 1 7061: 14 reactions and 17 genes.
The model file names no subsystems; reactions are grouped by the subsystem or pathway that their identifiers have in BiGG, VMH, KEGG or MetaCyc, so a group may be only a fragment of its pathway.

1. Cystathionine b-lyase, EC 4.4.1.8
   L-Cystathionine + H2O -> L-Homocysteine + Ammonium + Pyruvate  (cytosol)
   Genes: WP_092020280.1

2. Adenosylhomocysteinase, EC 3.3.1.1
   S-Adenosyl-L-homocysteine + H2O <-> Adenosine + L-Homocysteine  (cytosol)
   Genes: WP_092025718.1

3. Methionine synthase, EC 2.1.1.13
   5-Methyltetrahydrofolate + L-Homocysteine -> H+ + L-Methionine + 5,6,7,8-Tetrahydrofolate  (cytosol)
   Genes: WP_092020486.1 or WP_092023993.1 or WP_092025943.1

4. Methionine adenosyltransferase, EC 2.5.1.6
   ATP + H2O + L-Methionine -> S-Adenosyl-L-methionine + Phosphate + Diphosphate  (cytosol)
   Genes: WP_092025716.1

5. Cytosine 5 methyltransferase, EC 2.1.1.37
   S-Adenosyl-L-methionine + Cytosine <-> S-Adenosyl-L-homocysteine + H+ + 5-Methylcytosine  (cytosol)

6. S-adenosylhomocysteine nucleosidase, EC 3.2.2.9
   S-Adenosyl-L-homocysteine + H2O -> Adenine + S-Ribosyl-L-homocysteine  (cytosol)
   Genes: WP_092022382.1

7. Methionine g lyase, EC 4.4.1.11
   H2O + L-Methionine -> 2-Oxobutanoate + Ammonium + Methanethiol  (cytosol)
   Genes: WP_092023944.1

8. Methionine oxidation (spontaneous)
   Hydrogen peroxide + L-Methionine -> H2O + L-Methionine Sulfoxide  (cytosol)
   Genes: none (spontaneous)

9. L-methionine-S-oxide reductase, EC 1.8.4.14
   L-Methionine Sulfoxide + Reduced thioredoxin -> H2O + L-Methionine + Oxidized thioredoxin  (cytosol)
   Genes: WP_092020626.1 or WP_092025265.1 or (WP_091812847.1 and WP_092025265.1) or (WP_092019928.1 and WP_092025265.1) or (WP_092020176.1 and WP_092025265.1)

10. Methionine oxidation 2 (spontaneous)
   Hydrogen peroxide + L-Methionine -> H2O + L-methionine-R-sulfoxide  (cytosol)
   Genes: none (spontaneous)

11. L-methionine-R-sulfoxide reductase, EC 1.8.4.14
   L-methionine-R-sulfoxide + Reduced thioredoxin -> H2O + L-Methionine + Oxidized thioredoxin  (cytosol)
   Genes: WP_092020626.1 or (WP_091812847.1 and WP_092025262.1) or (WP_092019928.1 and WP_092025262.1) or (WP_092020176.1 and WP_092025262.1)

12. METS, EC 2.1.1.13
   5-Methyltetrahydrofolate + L-Homocysteine -> L-Methionine + 5,6,7,8-Tetrahydrofolate  (cytosol)
   Genes: WP_092020486.1

13. Homoserine O trans acetylase, EC 2.3.1.31
   Acetyl-CoA + L-Homoserine <-> Coenzyme A + O Acetyl L homoserine  (cytosol)
   Genes: WP_092020790.1 and WP_092020791.1

14. O acetylhomoserine  thiol  lyase, EC 2.5.1.49
   Hydrogen sulfide + O Acetyl L homoserine -> Acetate + H+ + L-Homocysteine  (cytosol)
   Genes: WP_092026541.1

Genes: WP_092025718.1, WP_092022382.1, WP_092026541.1, WP_092020280.1, WP_092020790.1, WP_092020791.1, WP_092025716.1, WP_092023944.1, WP_092020486.1, WP_092023993.1, WP_092025943.1, WP_092020626.1, WP_092025265.1, WP_091812847.1, WP_092019928.1, WP_092020176.1, WP_092025262.1

Subsystem: Methionine Metabolism